CDP-diacylglycerol biosynthesis in Deinococcus reticulitermitis

Class: Phospholipid metabolism. Proteins placed by automatic annotation (unreviewed entries).

Sub-pathway: CDP-diacylglycerol from sn-glycerol 3-phosphate
Step 3 of 3: phosphatidate cytidylyltransferase (EC 2.7.7.41). Genes: SAMN04488058_10951 (A0A1H6ZB15), SAMN04488058_11939 (A0A1H7BRD1)
  a 1,2-diacyl-sn-glycero-3-phosphate + CTP + H(+) = a CDP-1,2-diacyl-sn-glycerol + diphosphate [RHEA:16229]
